EMBL GEMs Robbsia andropogonis ICMP2807: Valine, leucine and isoleucine degradation
Organism: Robbsia andropogonis ICMP2807
5 reactions and 3 genes.
The model file names no subsystems; reactions are grouped by the subsystem or pathway that their identifiers have in BiGG, VMH, KEGG or MetaCyc, so a group may be only a fragment of its pathway.

1. 3-hydroxyacyl-CoA dehydratase (3-hydroxyisobutyryl-CoA) (mitochondria), EC 4.2.1.17
   H2O + 2-Methylprop-2-enoyl-CoA -> (S)-3-Hydroxyisobutyryl-CoA  (cytosol)

2. 2 Methylprop 2 enoyl CoA  2 Methylbut 2 enoyl CoA, EC 4.2.1.17
   H2O + Trans-2-Methylbut-2-enoyl-CoA <-> (S)-3-Hydroxy-2-methylbutyryl-CoA  (cytosol)

3. 3 hydroxyacyl CoA dehydrogenase  2 Methylacetoacetyl CoA, EC 1.1.1.35
   NAD+ + (S)-3-Hydroxy-2-methylbutyryl-CoA <-> H+ + NADH + 2-Methyl-3-acetoacetyl-CoA  (cytosol)
   Genes: WP_081764826.1

4. 2-Methylacetyl-CoA thiolase, EC 2.3.1.9
   CoA + 2-Methyl-3-acetoacetyl-CoA -> Acetyl-CoA + Propanoyl-CoA  (cytosol)
   Genes: HWX86_RS00970 or HWX86_RS05400

5. 2-oxoisovalerate dehydrogenase (acylating; 3-methyl-2-oxopentanoate), EC 1.2.1.25
   (S)-3-Methyl-2-oxopentanoate + CoA + NAD+ -> CO2 + NADH + 2-Methylbutanoyl-CoA  (cytosol)

Genes: WP_081764826.1, HWX86_RS00970, HWX86_RS05400